Reactions with no subsystem in Serratia proteamaculans (strain 568) (part 2 of 7)
Subsystem of Path2Models BMID000000140805, a genome-scale metabolic model of Serratia proteamaculans (strain 568). It holds 943 reactions and 742 genes.

- H(+) + formate + an oxidized electron acceptor <-> CO(2) + AH2 in the intracellular. formate:acceptor oxidoreductase (EC 1.1.99.33), encoded by MetaCyc_GI55_85_MONOMER or MetaCyc_GI55_2483_MONOMER.
- H2O + a D-amino acid + an oxidized electron acceptor <-> H(+) + NH4(+) + AH2 + a 2-oxocarboxylate in the intracellular. D-amino-acid:(acceptor) oxidoreductase (deaminating) (EC 1.4.99.1), encoded by MetaCyc_GI55_2807_MONOMER.
- 2 H2O + an oxidized electron acceptor <-> hydrogen peroxide + AH2 in the intracellular. donor:hydrogen-peroxide oxidoreductase (EC 1.11.1.16, 1.11.1.21, 1.11.1.7), encoded by MetaCyc_GI55_3256_MONOMER.
- H2O + hydroxylamine + an oxidized electron acceptor <-> NH4(+) + AH2 + dioxygen in the intracellular. ammonia monooxygenase (EC 1.14.99.39), encoded by MetaCyc_GI55_195_MONOMER.
- AH2 + (2E)-3-[(3aS,4S,5R,7aS)-5-hydroxy-7a-methyl-1-oxo-octahydro-1H-inden-4-yl]prop-2-enoyl-CoA <-> 5-hydroxy-3-[(3aS,4S,5R,7aS)-7a-methyl-1,5-dioxo-octahydro-1H-inden-4-yl]propanoyl-CoA + an oxidized electron acceptor in the intracellular. MNXR62680_i (EC 1.3.99.-), no gene assigned.
- H(+) + NADPH + 3-[(3aS,4S,7aS)-7a-methyl-1,5-dioxo-octahydro-1H-inden-4-yl]propanoyl-CoA <-> 5-hydroxy-3-[(3aS,4S,5R,7aS)-7a-methyl-1,5-dioxo-octahydro-1H-inden-4-yl]propanoyl-CoA + NADP(+) in the intracellular. MNXR22342_i (EC 1.1.1.145), no gene assigned.
- 2 H(+) + 4-(dimethylamino)azobenzene + 2 NADPH <-> N,N-dimethyl-1,4-phenylenediamine + 2 NADP(+) + aniline in the intracellular. N,N-dimethyl-1,4-phenylenediamine, aniline:NADP+ oxidoreductase (EC 1.7.1.6), encoded by MetaCyc_GI55_2655_MONOMER.
- H(+) + 2 nitrate + NADP(+) <-> 2 nitric oxide + 2 dioxygen + NADPH in the intracellular. nitric oxide, NADPH2:oxygen oxidoreductase (EC 1.14.12.17), encoded by MetaCyc_GI55_3713_MONOMER.
- H2O + nitric oxide + ferricytochrome c <-> 2 H(+) + nitrite + a reduced c-type cytochrome in the intracellular. MNXR62051_i (EC 1.7.2.1), no gene assigned.
- H2O + 2 ferricytochrome c + dinitrogen <-> 2 H(+) + 2 a reduced c-type cytochrome + dinitrogen oxide in the intracellular. MNXR62554_i (EC 1.7.2.4), no gene assigned.
- 3 H(+) + a reduced c-type cytochrome + nitric oxide <-> ferricytochrome c + hydroxylamine in the intracellular. MNXR63083_i (EC 1.7.2.-), no gene assigned.
- H2O + 2 ferricytochrome c + hydroxylamine <-> 5 H(+) + nitrite + 2 a reduced c-type cytochrome in the intracellular. MNXR61976_i (EC 1.7.2.-), no gene assigned.
- 2 a reduced c-type cytochrome + L-glutamine residue <-> an ubiquinol + 2 ferricytochrome c in the intracellular. MNXR61449_i (EC 1.10.2.2), no gene assigned.
- L-glutamine residue + sn-glycerol 3-phosphate(2-) <-> an ubiquinol + glycerone phosphate in the intracellular. MNXR63900_i (EC 1.1.5.3), encoded by MetaCyc_GI55_206_MONOMER or MetaCyc_GI55_208_MONOMER or MetaCyc_GI55_4735_MONOMER.
- 4 H(+) + 2 H2O + 2 L-glutamine residue <-> 4 H(+) + 2 an ubiquinol + dioxygen in the intracellular. MNXR63906_i (EC 1.10.3.-), encoded by MetaCyc_GI55_1316_MONOMER or MetaCyc_GI55_2920_MONOMER or MetaCyc_GI55_2921_MONOMER.
- 5 H(+) + 2 H2O + 2 L-glutamine residue <-> 5 H(+) + 2 an ubiquinol + dioxygen in the intracellular. MNXR62587_i (EC 1.10.3.10, 1.10.3.11), encoded by MetaCyc_GI55_1316_MONOMER or MetaCyc_GI55_2920_MONOMER or MetaCyc_GI55_2921_MONOMER.
- 8 H(+) + 2 H2O + 2 L-glutamine residue <-> 8 H(+) + 2 an ubiquinol + dioxygen in the intracellular. MNXR63907_i (EC 1.10.3.10), encoded by MetaCyc_GI55_1124_MONOMER or MetaCyc_GI55_1125_MONOMER.
- H(+) + an ubiquinol + S-adenosyl-L-homocysteine <-> S-adenosyl-L-methionine + a demethylated ubiquinol in the intracellular. MNXR21696_i (EC 2.1.1.64), encoded by MetaCyc_GI55_3338_MONOMER.
- H(+) + S-adenosyl-L-homocysteine + ubiquinol-10 <-> S-adenosyl-L-methionine + 3-demethylubiquinol-10 in the intracellular. MNXR23725_i (EC 2.1.1.64), encoded by MetaCyc_GI55_3338_MONOMER.
- H(+) + S-adenosyl-L-homocysteine + ubiquinol-8 <-> S-adenosyl-L-methionine + 3-demethylubiquinol-8 in the intracellular. MNXR1632_i (EC 2.1.1.64), encoded by MetaCyc_GI55_2575_MONOMER or MetaCyc_GI55_3125_MONOMER or MetaCyc_GI55_3338_MONOMER.
- H(+) + DNA-6-Methyl-Amino-Purines + S-adenosyl-L-homocysteine <-> DNA-Adenines + S-adenosyl-L-methionine in the intracellular. R02961 (EC 2.1.1.72), encoded by MetaCyc_GI55_3443_MONOMER or MetaCyc_GI55_4695_MONOMER.
- H(+) + ubiquinol-7 + S-adenosyl-L-homocysteine <-> S-adenosyl-L-methionine + 3-demethylubiquinol-7 in the intracellular. MNXR23718_i (EC 2.1.1.64), no gene assigned.
- H(+) + S-adenosyl-L-homocysteine + ubiquinol-9 <-> S-adenosyl-L-methionine + 3-demethylubiquinol-9 in the intracellular. MNXR35271_i (EC 2.1.1.64), no gene assigned.
- H(+) + S-adenosyl-L-homocysteine + ubiquinol-6 <-> S-adenosyl-L-methionine + 3-demethylubiquinol-6 in the intracellular. MNXR13760_i (EC 2.1.1.64), encoded by MetaCyc_GI55_3338_MONOMER.
- 5'-deoxy-5'-fluoroadenosine + L-methionine zwitterion <-> S-adenosyl-L-methionine + fluoride in the intracellular. S-adenosyl-L-methionine:fluoride adenosyltransferase (EC 2.5.1.63), no gene assigned.
- H(+) + S-adenosyl-L-homocysteine + N1-methylguanine9 in tRNA <-> guanine9 in tRNA + S-adenosyl-L-methionine in the intracellular. MNXR57541_i (EC 2.1.1.221), encoded by MetaCyc_GI55_886_MONOMER.
- H(+) + S-adenosyl-L-homocysteine + N1-methylguanine37 in tRNA <-> guanine37 in tRNA + S-adenosyl-L-methionine in the intracellular. MNXR57540_i (EC 2.1.1.228), encoded by MetaCyc_GI55_886_MONOMER.
- H(+) + 5-methylcytosine1407 in 16S rRNA + S-adenosyl-L-homocysteine <-> cytosine1407 in 16S rRNA + S-adenosyl-L-methionine in the intracellular. MNXR57392_i (EC 2.1.1.178), encoded by MetaCyc_GI55_2170_MONOMER.
- S-adenosyl-L-methionine + peptidyl-glutamate <-> a protein-L-glutamate--O5-methyl-ester + S-adenosyl-L-homocysteine in the intracellular. MNXR61903_i (EC 2.1.1.80), encoded by MetaCyc_GI55_3042_MONOMER.
- methanol + peptidyl-glutamate <-> a protein-L-glutamate--O5-methyl-ester + H2O in the intracellular. MNXR62022_i (EC 3.1.1.61), encoded by MetaCyc_GI55_3041_MONOMER.
- H(+) + S-adenosyl-L-homocysteine + a protein L-β-isoaspartate α-methyl ester <-> S-adenosyl-L-methionine + a [protein]-L-β-isoaspartate in the intracellular. MNXR19361_i (EC 2.1.1.77), encoded by MetaCyc_GI55_858_MONOMER.
- S-adenosyl-L-homocysteine + a methylated methyl acceptor <-> S-adenosyl-L-methionine + a demethylated methyl acceptor in the intracellular. MNXR49698_i (EC 2.1.1.-), no gene assigned.
- S-adenosyl-L-methionine + an inactive ribonucleoside triphosphate reductase <-> an active ribonucleoside triphosphate reductase + 5'-deoxyadenosine + L-methionine zwitterion in the intracellular. MNXR20781_i (EC 1.97.1.-), encoded by MetaCyc_GI55_549_MONOMER.
- H2O + a protein with N-terminal methionine <-> L-methionine zwitterion + a peptide in the intracellular. MNXR61744_i (EC 3.4.11.18), encoded by MetaCyc_GI55_1415_MONOMER or MetaCyc_GI55_3871_MONOMER.
- H(+) + 2 L-methionine zwitterion <-> S-methyl-L-methionine zwitterion + homocysteine zwitterion in the intracellular. MNXR2930_i (EC 2.1.1.10), encoded by MetaCyc_GI55_3546_MONOMER.
- H2O + cystathionine <-> homocysteine zwitterion + NH4(+) + pyruvate in the intracellular. Cystathionine L-homocysteine-lyase (deaminating) (EC 4.4.1.8), encoded by Spro_2262 or Spro_2789 or Spro_3618 or Spro_4212.
- 4 H(+) + H2O + 4 porphobilinogen(1-) <-> 4 H(+) + 4 NH4(+) + hydroxymethylbilane in the intracellular. MNXR37222_i (EC 2.5.1.61), encoded by MetaCyc_GI55_184_MONOMER.
- H2O + uroporphyrinogen III(8-) <-> hydroxymethylbilane in the intracellular. MNXR32575_i (EC 4.2.1.75), encoded by MetaCyc_GI55_183_MONOMER.
- H(+) + 2 CO(2) + NH4(+) <-> 3 H(+) + isocyanic acid + bicarbonate in the intracellular. Cyanate aminohydrolase (EC 4.2.1.104), encoded by MetaCyc_GI55_1583_MONOMER.
- oxaloacetate + phosphate <-> bicarbonate + phosphoenolpyruvate in the intracellular. MNXR6776_i (EC 4.1.1.31), encoded by MetaCyc_GI55_4883_MONOMER.
- 2 H(+) + carbamoyl phosphate(2-) + 2 ADP + phosphate <-> NH4(+) + 2 ATP + bicarbonate in the intracellular. R07641 (EC 6.3.4.16, 6.3.5.5), encoded by MetaCyc_GI55_741_MONOMER.
- H(+) + NADH(2-) + bicarbonate + propanoyl-CoA <-> CoA + H2O + 2-methyl-3-oxopropanoate + NAD(+) in the intracellular. MNXR61460_i (EC 1.2.1.27), encoded by MetaCyc_GI55_631_MONOMER or MetaCyc_GI55_4756_MONOMER.
- H(+) + NADH(2-) + D-tagaturonate <-> D-altronate + NAD(+) in the intracellular. MNXR4977_i (EC 1.1.1.58), no gene assigned.
- H2O + NAD(+) + a primary alcohol <-> H(+) + NADH(2-) + alkyl hydroperoxide in the intracellular. MNXR62107_i (EC 1.8.1.-), encoded by MetaCyc_GI55_3795_MONOMER.
- [protein]-disulfide + H2O + a primary alcohol <-> alkyl hydroperoxide + 2 peptidyl-cysteine in the intracellular. MNXR61450_i (EC 1.11.1.15), encoded by MetaCyc_GI55_3586_MONOMER or MetaCyc_GI55_4876_MONOMER.
- thioredoxin + alkyl hydroperoxide <-> thioredoxin disulfide + H2O + a primary alcohol in the intracellular. MNXR63926_i (EC 1.11.1.15), encoded by MetaCyc_GI55_2675_MONOMER or MetaCyc_GI55_3586_MONOMER or MetaCyc_GI55_4876_MONOMER.
- H2O + glycerol 1-phosphodiester <-> H(+) + sn-glycerol 3-phosphate(2-) + a primary alcohol in the intracellular. Glycerophosphodiester glycerophosphohydrolase (EC 3.1.4.46), encoded by MetaCyc_GI55_244_MONOMER.
- acceptor beta-D-glucuronoside + H2O <-> a primary alcohol + D-glucuronate in the intracellular. MNXR61891_i (EC 3.2.1.31), no gene assigned.
- a primary alcohol + phosphate <-> phosphate monoester (0) + H2O in the intracellular. phosphate-monoester phosphohydrolase (EC 3.1.3.1, 3.1.3.2), encoded by MetaCyc_GI55_2783_MONOMER or MetaCyc_GI55_4583_MONOMER or MetaCyc_GI55_141_MONOMER or MetaCyc_GI55_1317_MONOMER or MetaCyc_GI55_1578_MONOMER or MetaCyc_GI55_1936_MONOMER or MetaCyc_GI55_1989_MONOMER or MetaCyc_GI55_2292_MONOMER or MetaCyc_GI55_2759_MONOMER or MetaCyc_GI55_3846_MONOMER.
- a primary alcohol + 2 an oxidized cytochrome c550 <-> aldehyde + 2 a reduced cytochrome c550 in the intracellular. MNXR37387_i (EC 1.1.2.8), encoded by MetaCyc_GI55_1209_MONOMER or MetaCyc_GI55_1212_MONOMER or MetaCyc_GI55_1450_MONOMER or MetaCyc_GI55_1459_MONOMER or MetaCyc_GI55_2013_MONOMER or MetaCyc_GI55_2462_MONOMER or MetaCyc_GI55_2672_MONOMER or MetaCyc_GI55_2763_MONOMER or MetaCyc_GI55_3053_MONOMER or MetaCyc_GI55_3247_MONOMER or MetaCyc_GI55_3638_MONOMER or MetaCyc_GI55_3996_MONOMER or MetaCyc_GI55_4311_MONOMER or MetaCyc_GI55_4528_MONOMER or MetaCyc_GI55_4799_MONOMER.
- a primary alcohol + an oxidized azurin <-> aldehyde + a reduced azurin in the intracellular. alcohol:azurin oxidoreductase (EC 1.1.9.1), encoded by MetaCyc_GI55_1209_MONOMER or MetaCyc_GI55_1212_MONOMER or MetaCyc_GI55_1450_MONOMER or MetaCyc_GI55_1459_MONOMER or MetaCyc_GI55_2013_MONOMER or MetaCyc_GI55_2462_MONOMER or MetaCyc_GI55_2672_MONOMER or MetaCyc_GI55_2763_MONOMER or MetaCyc_GI55_3053_MONOMER or MetaCyc_GI55_3247_MONOMER or MetaCyc_GI55_3638_MONOMER or MetaCyc_GI55_3996_MONOMER or MetaCyc_GI55_4311_MONOMER or MetaCyc_GI55_4528_MONOMER or MetaCyc_GI55_4799_MONOMER.
- 2 an oxidized cytochrome cL + a primary alcohol <-> 2 a reduced cytochrome cL + aldehyde in the intracellular. MNXR37386_i (EC 1.1.2.7), encoded by MetaCyc_GI55_1209_MONOMER or MetaCyc_GI55_1212_MONOMER or MetaCyc_GI55_1450_MONOMER or MetaCyc_GI55_1459_MONOMER or MetaCyc_GI55_2013_MONOMER or MetaCyc_GI55_2462_MONOMER or MetaCyc_GI55_2672_MONOMER or MetaCyc_GI55_2763_MONOMER or MetaCyc_GI55_3053_MONOMER or MetaCyc_GI55_3247_MONOMER or MetaCyc_GI55_3638_MONOMER or MetaCyc_GI55_3996_MONOMER or MetaCyc_GI55_4311_MONOMER or MetaCyc_GI55_4528_MONOMER or MetaCyc_GI55_4799_MONOMER.
- H(+) + aldehyde + NADPH <-> NADP(+) + a primary alcohol in the intracellular. primary_alcohol:NADP+ oxidoreductase (EC 1.1.1.2, 1.1.1.71), encoded by MetaCyc_GI55_697_MONOMER or MetaCyc_GI55_1209_MONOMER or MetaCyc_GI55_1212_MONOMER or MetaCyc_GI55_1450_MONOMER or MetaCyc_GI55_1459_MONOMER or MetaCyc_GI55_2013_MONOMER or MetaCyc_GI55_2462_MONOMER or MetaCyc_GI55_2672_MONOMER or MetaCyc_GI55_2763_MONOMER or MetaCyc_GI55_3053_MONOMER or MetaCyc_GI55_3247_MONOMER or MetaCyc_GI55_3638_MONOMER or MetaCyc_GI55_3996_MONOMER or MetaCyc_GI55_4311_MONOMER or MetaCyc_GI55_4528_MONOMER or MetaCyc_GI55_4799_MONOMER.
- H(+) + NADPH + 7,8-dihydromonapterin <-> tetrahydromonapterin + NADP(+) in the intracellular. MNXR63938_i (EC 1.5.1.-), encoded by MetaCyc_GI55_2648_MONOMER.
- H(+) + beta-D-glucose 6-phosphate(2-) + NADPH <-> NADP(+) + D-sorbitol-6-phosphate in the intracellular. MNXR37010_i (EC 1.1.1.200), encoded by MetaCyc_GI55_3646_MONOMER.
- a (1'-hydroxy-3',5'-dioxo-2'-(3''-oxobutanoyl)cyclohexyl)-3,5-dioxohexanethioate-[PKS-acp] + NADPH <-> a (1',5'-dihydroxy-3'-oxo-2'-(3''-oxobutanoyl)cyclohexyl)-3,5-dioxohexanethioate-[PKS-acp] + NADP(+) in the intracellular. MNXR24381_i (EC 1.3.1.-), encoded by MetaCyc_GI55_676_MONOMER or MetaCyc_GI55_1114_MONOMER or MetaCyc_GI55_1217_MONOMER or MetaCyc_GI55_2267_MONOMER or MetaCyc_GI55_2528_MONOMER or MetaCyc_GI55_3482_MONOMER or MetaCyc_GI55_3625_MONOMER.
- 2 H(+) + L-3-oxoalaninate + NADPH <-> NADP(+) + L-serine in the intracellular. L-serine:NADP+ 3-oxidoreductase (EC 1.1.1.276), encoded by MetaCyc_GI55_2349_MONOMER.
- H(+) + a trans-2-enoyl-[acyl-carrier protein] + NADPH <-> NADP(+) + a 2,3,4-saturated fatty acyl-[acp] in the intracellular. MNXR20331_i (EC 1.3.1.10), no gene assigned.
- ATP + fatty acid anion + holo-[acyl-carrier protein] <-> diphosphate(3-) + AMP + a 2,3,4-saturated fatty acyl-[acp] in the intracellular. MNXR63930_i (EC 6.2.1.20), encoded by MetaCyc_GI55_3913_MONOMER.
- CO(2) + a 3-oxoacyl-[acp] + holo-[acyl-carrier protein] <-> a 2,3,4-saturated fatty acyl-[acp] + a malonyl-[acp] in the intracellular. MNXR36837_i (EC 2.3.1.41), encoded by MetaCyc_GI55_937_MONOMER or MetaCyc_GI55_1799_MONOMER or MetaCyc_GI55_3436_MONOMER or MetaCyc_GI55_1959_MONOMER or MetaCyc_GI55_2930_MONOMER.
- H(+) + NADH(2-) + a trans-2-enoyl-[acyl-carrier protein] <-> a 2,3,4-saturated fatty acyl-[acp] + NAD(+) in the intracellular. MNXR20330_i (EC 1.3.1.9), no gene assigned.
- a 1,2-diacylglycerol-3-phosphate + holo-[acyl-carrier protein] <-> 1-acyl-sn-glycerol 3-phosphate + a 2,3,4-saturated fatty acyl-[acp] in the intracellular. MNXR63931_i (EC 2.3.1.51), encoded by MetaCyc_GI55_4343_MONOMER.
- sn-glycerol 3-phosphate(2-) + acyl-[acyl-carrier protein] <-> 1-acyl-sn-glycerol 3-phosphate + holo-[acyl-carrier protein] in the intracellular. acyl-ACP:sn-glycerol-3-phosphate 1-O-acyltransferase (EC 2.3.1.15), encoded by MetaCyc_GI55_1958_MONOMER or MetaCyc_GI55_4381_MONOMER or MetaCyc_GI55_4549_MONOMER.
- a 1,2-diacylglycerol-3-phosphate + holo-[acyl-carrier protein] <-> 1-acyl-sn-glycerol 3-phosphate + acyl-[acyl-carrier protein] in the intracellular. acyl-ACP:1-acyl-sn-glycerol-3-phosphate 2-O-acyltransferase (EC 2.3.1.51), encoded by MetaCyc_GI55_4343_MONOMER.
- CO(2) + a 3-oxoacyl-[acp] + holo-[acyl-carrier protein] <-> a malonyl-[acp] + acyl-[acyl-carrier protein] in the intracellular. MNXR61508_i (EC 2.3.1.41), encoded by MetaCyc_GI55_1959_MONOMER or MetaCyc_GI55_2930_MONOMER.
- a cis-delta19-C38:1-[acp] + a malonyl-[acp] <-> a cis-delta21-3-oxo-C40:1-[acp] + CO(2) + holo-[acyl-carrier protein] in the intracellular. MNXR64018_i (EC 2.3.1.41), encoded by MetaCyc_GI55_1959_MONOMER or MetaCyc_GI55_2930_MONOMER.
- H(+) + a cis-delta21-3-oxo-C40:1-[acp] + NADPH <-> a cis-delta21-3-hydroxyC40:1-[acp] + NADP(+) in the intracellular. MNXR64043_i (EC 1.1.1.100), encoded by MetaCyc_GI55_648_MONOMER or MetaCyc_GI55_939_MONOMER or MetaCyc_GI55_1961_MONOMER.
- H(+) + NADPH + acetoacetyl-CoA <-> (S)-3-hydroxybutanoyl-CoA(4-) + NADP(+) in the intracellular. MNXR61626_i (EC 1.1.1.157), encoded by MetaCyc_GI55_1883_MONOMER or MetaCyc_GI55_3140_MONOMER.
- H(+) + 2 reduced ferredoxin + NADP(+) <-> 2 oxidized ferredoxin + NADPH in the intracellular. Ferredoxin:NADP+ oxidoreductase (EC 1.18.1.2), encoded by MetaCyc_GI55_4902_MONOMER.
- reduced ferredoxin + an oxidized plastocyanin <-> oxidized ferredoxin + hnu + a reduced plastocyanin in the intracellular. plastocyanin:ferredoxin oxidoreductase (light-dependent) (EC 1.97.1.12), no gene assigned.
- 2 plastoquinol-9 + dioxygen <-> 2 plastoquinone-9 + 2 H2O + 4 hnu in the intracellular. MNXR26753_i (EC 1.10.3.9), no gene assigned.
- 2 H(+) + plastoquinol-9 + 2 an oxidized plastocyanin <-> 4 H(+) + plastoquinone-9 + 2 a reduced plastocyanin in the intracellular. Plastoquinol:oxidized-plastocyanin oxidoreductase (EC 1.10.9.1, 1.10.99.1), no gene assigned.
- H(+) + plastoquinone-9 + NADPH <-> plastoquinol-9 + NADP(+) in the intracellular. MNXR62581_i (EC 1.6.5.2), no gene assigned.
- (4S)-4-hydroxy-2,3,4,5-tetrahydro-(2S)-dipicolinate + NADPH + H(+) <-> (S)-2,3,4,5-tetrahydrodipicolinate(2-) + NADP(+) + H2O in the intracellular. RXN-14014, encoded by MetaCyc_GI55_740_MONOMER.
- H(+) + oxalatosuccinate(3-) + NADPH <-> D-threo-isocitrate(3-) + NADP(+) in the intracellular. MNXR5632_i (EC 1.1.1.-, 1.1.1.42), encoded by MetaCyc_GI55_2082_MONOMER or MetaCyc_GI55_2105_MONOMER.
- H2O + cis-aconitate(3-) <-> D-threo-isocitrate(3-) in the intracellular. MNXR444_i (EC 4.2.1.3), encoded by MetaCyc_GI55_2713_MONOMER.
- citrate <-> D-threo-isocitrate(3-) in the intracellular. RXN-14047, encoded by MetaCyc_GI55_2713_MONOMER or MetaCyc_GI55_4092_MONOMER.
- D-threo-isocitrate(3-) + NADP(+) <-> CO(2) + 2-oxoglutarate + NADPH in the intracellular. MNXR3069_i (EC 1.1.1.42), encoded by MetaCyc_GI55_2082_MONOMER or MetaCyc_GI55_2105_MONOMER.
- 2 H(+) + a [2-oxoglutarate dehydrogenase E2 protein] N6-lipoyl-L-lysine + 2-oxoglutarate <-> a [2-oxoglutarate dehydrogenase E2 protein] N6-S-succinyldihydrolipoyl-L-lysine + CO(2) in the intracellular. MNXR19607_i (EC 1.2.4.2), encoded by MetaCyc_GI55_1312_MONOMER.
- H(+) + a [2-oxoglutarate dehydrogenase E2 protein] N6-dihydrolipoyl-L-lysine + succinyl-CoA <-> CoA + a [2-oxoglutarate dehydrogenase E2 protein] N6-S-succinyldihydrolipoyl-L-lysine in the intracellular. MNXR63852_i (EC 2.3.1.61), encoded by MetaCyc_GI55_1313_MONOMER or MetaCyc_GI55_4094_MONOMER.
- H(+) + (3E)-5-oxopent-3-ene-1,2,5-tricarboxylate <-> CO(2) + 2-oxohept-3-enedioate in the intracellular. MNXR7076_i (EC 4.1.1.68), encoded by MetaCyc_GI55_4718_MONOMER.
- H(+) + a 2(R)-hydroperoxy fatty acid <-> CO(2) + H2O + fatty aldehyde in the intracellular. MNXR63219_i, no gene assigned.
- H2O + fatty aldehyde + NAD(+) <-> 2 H(+) + NADH(2-) + a straight chain 2,3,4-saturated fatty acid in the intracellular. MNXR64148_i (EC 1.2.1.-), no gene assigned.
- diphosphate(3-) + AMP + a straight chain 2,3,4-saturated fatty acyl CoA <-> CoA + ATP + a straight chain 2,3,4-saturated fatty acid in the intracellular. MNXR64149_i (EC 6.2.1.-), encoded by MetaCyc_GI55_2821_MONOMER.
- NADH(2-) + H2O <-> (6S)-6beta-hydroxy-1,4,5,6-tetrahydronicotinamide adenine dinucleotide in the intracellular. MNXR22348_i, no gene assigned.
- NADH(2-) + H2O <-> (6R)-6beta-hydroxy-1,4,5,6-tetrahydronicotinamide adenine dinucleotide in the intracellular. MNXR22349_i, no gene assigned.
- H2O + fluoroacetaldehyde + NAD(+) <-> 2 H(+) + NADH(2-) + fluoroacetate in the intracellular. fluoroacetaldehyde:NAD+ oxidoreductase (EC 1.2.1.69), no gene assigned.
- H(+) + NADH(2-) + acetyl-CoA(4-) + acetaldehyde <-> CoA + acetoin + NAD(+) in the intracellular. acetyl-CoA:acetoin O-acetyltransferase (EC 2.3.1.190), no gene assigned.
- H(+) + NADH(2-) + 3-oxo-fatty acyl-CoA(4-) <-> a (3S)-3-hydroxyacyl-CoA + NAD(+) in the intracellular. MNXR61444_i (EC 1.1.1.211, 1.1.1.35), encoded by MetaCyc_GI55_3446_MONOMER.
- a (3R)-3-hydroxyacyl-CoA <-> a (3S)-3-hydroxyacyl-CoA in the intracellular. MNXR20609_i (EC 5.1.2.3), encoded by MetaCyc_GI55_3446_MONOMER.
- H2O + a trans-2-enoyl-CoA <-> a (3S)-3-hydroxyacyl-CoA in the intracellular. MNXR20333_i (EC 4.2.1.17, 4.2.1.74), encoded by MetaCyc_GI55_1879_MONOMER or MetaCyc_GI55_3132_MONOMER or MetaCyc_GI55_3139_MONOMER or MetaCyc_GI55_3665_MONOMER or MetaCyc_GI55_4836_MONOMER.
- CoA + (S)-3-methyl-2-oxovalerate + NAD(+) <-> NADH(2-) + CO(2) + 2-methylbutanoyl-CoA in the intracellular. (S)-3-methyl-2-oxopentanoate:NAD+ 2-oxidoreductase (CoA-methylbutanoylating) (EC 1.2.1.-, 1.2.1.25), encoded by MetaCyc_GI55_4093_MONOMER.
- 2-methylbutanoyl-CoA + an [apo BCAA dehydrogenase E2 protein] N6-dihydrolipoyl-L-lysine <-> [lipoamide acyltransferase] N6-S-[2-methylbutanoyl]dihydrolipoyl-L-lysine + CoA in the intracellular. MNXR37192_i (EC 2.3.1.168), no gene assigned.
- (S)-3-methyl-2-oxovalerate + an [apo BCAA dehydrogenase E2 protein] N6-lipoyl-L-lysine <-> [lipoamide acyltransferase] N6-S-[2-methylbutanoyl]dihydrolipoyl-L-lysine + CO(2) in the intracellular. MNXR20554_i (EC 1.2.4.4), no gene assigned.
- H(+) + 3-oxo monocarboxylic acid <-> CO(2) + methyl ketone in the intracellular. MNXR62871_i (EC 4.1.1.-), no gene assigned.
- H(+) + a dodecanoyl-[acp] + malonyl-CoA <-> CoA + CO(2) + a 3-oxo-myristoyl-[acp] in the intracellular. MNXR63796_i (EC 2.3.1.41), encoded by MetaCyc_GI55_1959_MONOMER or MetaCyc_GI55_2930_MONOMER.
- H(+) + NADPH + a 3-oxo-myristoyl-[acp] <-> NADP(+) + an (3R)-3-hydroxymyristoyl-[acp] in the intracellular. MNXR23878_i (EC 1.1.1.100), encoded by MetaCyc_GI55_648_MONOMER or MetaCyc_GI55_939_MONOMER or MetaCyc_GI55_1961_MONOMER.
- H(+) + UDP-2,3-bis(3-hydroxytetradecanoyl)-D-glucosamine(2-) + holo-[acyl-carrier protein] <-> UDP-3-O-[(3R)-3-hydroxytetradecanoyl]-D-glucosamine(1-) + an (3R)-3-hydroxymyristoyl-[acp] in the intracellular. MNXR38093_i (EC 2.3.1.191), encoded by MetaCyc_GI55_3860_MONOMER.
- H2O + a trans tetradec-2-enoyl-[acp] <-> an (3R)-3-hydroxymyristoyl-[acp] in the intracellular. MNXR23879_i (EC 4.2.1.59), no gene assigned.
- UDP-N-acetyl-alpha-D-glucosamine(2-) + an (3R)-3-hydroxymyristoyl-[acp] <-> UDP-3-O-[(3R)-3-hydroxytetradecanoyl]-N-acetyl-alpha-D-glucosamine + holo-[acyl-carrier protein] in the intracellular. MNXR38095_i (EC 2.3.1.129), encoded by MetaCyc_GI55_2411_MONOMER or MetaCyc_GI55_3858_MONOMER.
- diphosphate(3-) + AMP + a palmitoyl-[acp] <-> palmitate + ATP + holo-[acyl-carrier protein] in the intracellular. MNXR62885_i (EC 6.2.1.20), encoded by MetaCyc_GI55_3913_MONOMER.
- intracellular S0 + holo-[acyl-carrier protein] <-> a perthiol + intracellular S0 in the intracellular. MNXR37479_i, no gene assigned.
- a palmitoyl-[acp] + a malonyl-[acp] <-> a 3-oxo-stearoyl-[acp] + CO(2) + holo-[acyl-carrier protein] in the intracellular. RXN3O-1803, encoded by MetaCyc_GI55_1959_MONOMER or MetaCyc_GI55_2930_MONOMER.
- H(+) + a palmitoyl-[acp] + malonyl-CoA <-> a 3-oxo-stearoyl-[acp] + CoA + CO(2) in the intracellular. MNXR63788_i (EC 2.3.1.41), encoded by MetaCyc_GI55_1959_MONOMER or MetaCyc_GI55_2930_MONOMER.
- H(+) + a 3-oxo-stearoyl-[acp] + NADPH <-> a (R)-3-hydroxystearoyl-[acp] + NADP(+) in the intracellular. MNXR23932_i (EC 1.1.1.100), encoded by MetaCyc_GI55_648_MONOMER or MetaCyc_GI55_939_MONOMER or MetaCyc_GI55_1961_MONOMER.
- a trans-octadec-2-enoyl-[acp] + H2O <-> a (R)-3-hydroxystearoyl-[acp] in the intracellular. MNXR23933_i (EC 4.2.1.59), no gene assigned.
- 3 H(+) + NADP(+) + divinyl protochlorophyllide a <-> NADPH + 131-oxo-magnesium-protoporphyrin IX 13-monomethyl ester in the intracellular. MNXR37828_i (EC 1.14.13.-), no gene assigned.
- 3 H(+) + NADP(+) + 131-oxo-magnesium-protoporphyrin IX 13-monomethyl ester <-> NADPH + 131-hydroxy-magnesium-protoporphyrin IX 13-monomethyl ester in the intracellular. MNXR37827_i (EC 1.14.13.-), no gene assigned.
- H2O + NADPH + magnesium-protoporphyrin IX 13-monomethyl ester <-> 3 H(+) + NADP(+) + 131-hydroxy-magnesium-protoporphyrin IX 13-monomethyl ester in the intracellular. MNXR52397_i (EC 1.14.13.-), no gene assigned.
- H(+) + (6E)-8-oxogeranial + NADPH <-> (6E)-8-oxogeraniol + NADP(+) in the intracellular. (6E)-8-oxogeraniol:NADP+ oxidoreductase (EC 1.1.1.-, 1.1.1.324), no gene assigned.
- H(+) + (6E)-8-oxogeranial + NADPH <-> (6E)-8-hydroxygeranial + NADP(+) in the intracellular. (6E)-8-hydroxygeranial:NADP+ oxidoreductase (EC 1.1.1.-, 1.1.1.324), no gene assigned.
- H(+) + a cis,cis-delta11,23-3-oxo-C42:2-[acp] + NADPH <-> a cis,cis-delta11,23-3-hydroxyC42:2-[acp] + NADP(+) in the intracellular. MNXR64075_i (EC 1.1.1.100), encoded by MetaCyc_GI55_648_MONOMER or MetaCyc_GI55_939_MONOMER or MetaCyc_GI55_1961_MONOMER.
- H(+) + a cis,cis-delta5,17-3-oxo-C36:2-[acp] + NADPH <-> a cis,cis-delta5,17-3-hydroxyC36:2[acp] + NADP(+) in the intracellular. MNXR64058_i (EC 1.1.1.100), encoded by MetaCyc_GI55_648_MONOMER or MetaCyc_GI55_939_MONOMER or MetaCyc_GI55_1961_MONOMER.
- H(+) + a cis,cis-delta17,35-3-oxo-C54:2-[acp] + NADPH <-> a cis,cis-delta17,35-3-hydroxyC54:2-[acp] + NADP(+) in the intracellular. MNXR64025_i (EC 1.1.1.100), encoded by MetaCyc_GI55_648_MONOMER or MetaCyc_GI55_939_MONOMER or MetaCyc_GI55_1961_MONOMER.
- H(+) + a cis,cis-delta9,21-3-oxo-C40:2-[acp] + NADPH <-> a cis,cis-delta9,21-3-hydroxyC40:2-[acp] + NADP(+) in the intracellular. MNXR64037_i (EC 1.1.1.100), encoded by MetaCyc_GI55_648_MONOMER or MetaCyc_GI55_939_MONOMER or MetaCyc_GI55_1961_MONOMER.
- H(+) + NADPH + a 3-oxo-octanoyl-[acp] <-> a (R)-3-hydroxyoctanoyl-[acp] + NADP(+) in the intracellular. MNXR23868_i (EC 1.1.1.100), encoded by MetaCyc_GI55_648_MONOMER or MetaCyc_GI55_939_MONOMER or MetaCyc_GI55_1961_MONOMER.
- H2O + a trans oct-2-enoyl-[acp] <-> a (R)-3-hydroxyoctanoyl-[acp] in the intracellular. MNXR20007_i (EC 4.2.1.59), no gene assigned.
- NADPH + a 3-oxo-behenoyl-[acp] <-> NADP(+) + a (R)-3-hydroxybehenoyl-[acp] in the intracellular. MNXR24442_i (EC 1.1.1.100), encoded by MetaCyc_GI55_648_MONOMER or MetaCyc_GI55_939_MONOMER or MetaCyc_GI55_1961_MONOMER.
- H2O + a trans-docos-2-enoyl-[acp] <-> a (R)-3-hydroxybehenoyl-[acp] in the intracellular. MNXR24505_i (EC 4.2.1.-), no gene assigned.
- H(+) + a cis,cis-delta13,31-3-oxo-C50:2-[acp] + NADPH <-> a cis,cis-delta13,31-3-hydroxy C50:2-[acp] + NADP(+) in the intracellular. MNXR64011_i (EC 1.1.1.100), encoded by MetaCyc_GI55_648_MONOMER or MetaCyc_GI55_939_MONOMER or MetaCyc_GI55_1961_MONOMER.
- H(+) + a 3-oxo-cis-Δ5-dodecenoyl-[acp] + NADPH <-> a 3R-hydroxy cis Δ5-dodecenoyl-[acp] + NADP(+) in the intracellular. MNXR24130_i (EC 1.1.1.100), encoded by MetaCyc_GI55_648_MONOMER or MetaCyc_GI55_939_MONOMER or MetaCyc_GI55_1961_MONOMER.
- a trans-Δ3-cis-Δ5-dodecenoyl-[acp] + H2O <-> a 3R-hydroxy cis Δ5-dodecenoyl-[acp] in the intracellular. MNXR24131_i (EC 4.2.1.59), encoded by MetaCyc_GI55_3859_MONOMER.
- H(+) + a cis-delta7-3-oxo-C26:1-[acp] + NADPH <-> a cis-delta7-3-hydroxyC26:1-[acp] + NADP(+) in the intracellular. MNXR64052_i (EC 1.1.1.100), encoded by MetaCyc_GI55_648_MONOMER or MetaCyc_GI55_939_MONOMER or MetaCyc_GI55_1961_MONOMER.
- H(+) + a cis,cis-delta9,27-3-oxo-C46:2-[acp] + NADPH <-> a cis,cis-delta9,27-3-hydroxyC46:2-[acp] + NADP(+) in the intracellular. MNXR64073_i (EC 1.1.1.100), encoded by MetaCyc_GI55_648_MONOMER or MetaCyc_GI55_939_MONOMER or MetaCyc_GI55_1961_MONOMER.
- H(+) + NADPH + 2,5-didehydro-D-gluconate <-> NADP(+) + 2-dehydro-D-gluconate in the intracellular. 2-dehydro-D-gluconate:NADP+ 2-oxidoreductase (EC 1.1.1.274), encoded by MetaCyc_GI55_941_MONOMER or MetaCyc_GI55_4301_MONOMER.
- H(+) + a trans-Δ3-cis-Δ7-tetradecenoyl-[acp] + NADPH <-> a cis-Δ7-tetradecenoyl-[acp] + NADP(+) in the intracellular. MNXR20967_i (EC 1.3.1.10), no gene assigned.
- a 3-oxo-cis-Δ9-hexadecenoyl-[acp] + CO(2) + holo-[acyl-carrier protein] <-> a cis-Δ7-tetradecenoyl-[acp] + a malonyl-[acp] in the intracellular. MNXR37316_i (EC 2.3.1.41), encoded by MetaCyc_GI55_1959_MONOMER or MetaCyc_GI55_2930_MONOMER.
- CO(2) + a 3-oxo-hexanoyl-[acp] + holo-[acyl-carrier protein] <-> a butyryl-[acp] + a malonyl-[acp] in the intracellular. MNXR37880_i (EC 2.3.1.41), encoded by MetaCyc_GI55_1959_MONOMER or MetaCyc_GI55_2930_MONOMER.
- H(+) + a butyryl-[acp] + malonyl-CoA <-> CoA + CO(2) + a 3-oxo-hexanoyl-[acp] in the intracellular. MNXR63792_i (EC 2.3.1.41), encoded by MetaCyc_GI55_1959_MONOMER or MetaCyc_GI55_2930_MONOMER.
- H(+) + NADPH + a 3-oxo-hexanoyl-[acp] <-> an (R)-3-hydroxyhexanoyl-[acp] + NADP(+) in the intracellular. MNXR23864_i (EC 1.1.1.100), encoded by MetaCyc_GI55_648_MONOMER or MetaCyc_GI55_939_MONOMER or MetaCyc_GI55_1961_MONOMER.